Ribosome 50S subunit in Phytohabitans flavus NBRC 107702

Genome GCF_011764545.1 (Actinomycetota); 29 of 33 orthologous groups present.

- RplA, Ribosomal protein L1 (COG0081): Pflav_RS36645 (WP_173041235.1, 240 aa)
- RplB, Ribosomal protein L2 (COG0090): Pflav_RS36720 (WP_173041243.1, 279 aa)
- RplD, Ribosomal protein L4 (COG0088): Pflav_RS36710 (WP_173041242.1, 219 aa)
- RplE, Ribosomal protein L5 (COG0094): Pflav_RS36765 (WP_173041251.1, 189 aa)
- RplF, Ribosomal protein L6P/L9E (COG0097): Pflav_RS36780 (WP_173041254.1, 180 aa)
- RplI, Ribosomal protein L9 (COG0359): Pflav_RS33270 (WP_173040722.1, 150 aa)
- RplJ, Ribosomal protein L10 (COG0244): Pflav_RS36650 (WP_173041236.1, 180 aa)
- RplK, Ribosomal protein L11 (COG0080): Pflav_RS36640 (WP_173041234.1, 143 aa)
- RplL, Ribosomal protein L7/L12 (COG0222): Pflav_RS36655 (WP_173041237.1, 128 aa)
- RplM, Ribosomal protein L13 (COG0102): Pflav_RS37020 (WP_173041287.1, 147 aa)
- RplP, Ribosomal protein L16/L10AE (COG0197): Pflav_RS36740 (WP_173041247.1, 141 aa)
- RplQ, Ribosomal protein L17 (COG0203): Pflav_RS36855 (WP_173041262.1, 186 aa)
- RplR, Ribosomal protein L18 (COG0256): Pflav_RS36785 (WP_173041255.1, 129 aa)
- RplS, Ribosomal protein L19 (COG0335): Pflav_RS40640 (WP_173041830.1, 118 aa)
- RplT, Ribosomal protein L20 (COG0292): Pflav_RS03355 (WP_173033670.1, 128 aa)
- RplU, Ribosomal protein L21 (COG0261): Pflav_RS27365 (WP_173039323.1, 104 aa)
- RplV, Ribosomal protein L22 (COG0091): Pflav_RS36730 (WP_173041245.1, 162 aa)
- RplX, Ribosomal protein L24 (COG0198): Pflav_RS36760 (WP_173041250.1, 104 aa)
- RplY, Ribosomal protein L25 (general stress protein Ctc) (COG1825): Pflav_RS30460 (WP_173040145.1, 217 aa)
- RpmA, Ribosomal protein L27 (COG0211): Pflav_RS27360 (WP_173039322.1, 85 aa)
- RpmB, Ribosomal protein L28 (COG0227): Pflav_RS40385 (WP_173041788.1, 63 aa)
- RpmC, Ribosomal protein L29 (COG0255): Pflav_RS36745 (WP_173041248.1, 78 aa)
- RpmD, Ribosomal protein L30/L7E (COG1841): Pflav_RS36795 (WP_173041257.1, 60 aa)
- RpmE, Ribosomal protein L31 (COG0254): Pflav_RS28050 (WP_173039487.1, 74 aa)
- RpmF, Ribosomal protein L32 (COG0333): Pflav_RS40425 (WP_173041796.1, 57 aa)
- RpmG, Ribosomal protein L33 (COG0267): Pflav_RS09440 (WP_173035436.1, 55 aa), Pflav_RS36610 (WP_167925014.1, 55 aa)
- RpmH, Ribosomal protein L34 (COG0230): Pflav_RS33095 (WP_173040695.1, 45 aa)
- RpmI, Ribosomal protein L35 (COG0291): Pflav_RS03350 (WP_173033668.1, 64 aa)
- RpmJ, Ribosomal protein L36 (COG0257): Pflav_RS36830 (WP_043965539.1, 37 aa)
Not found in this genome: RplC (COG0087), RplN (COG0093), RplO (COG0200), RplW (COG0089)
